AGORA2 Neglecta timonensis DSM 102082: genome-scale metabolic model of Neglecta timonensis DSM 102082 (version 2.01)
AGORA2 reconstructs the metabolism of human-associated microbes: drafts from KBase/ModelSEED refined with the DEMETER pipeline (Heinken et al. 2023, PMID 36658342).

The model has 959 reactions, 924 metabolites and 678 genes. Metabolites by compartment: cytoplasm 826, extracellular 98.
Reactions are grouped by the subsystem they have in other AGORA2 strains.

Subsystems (reactions, genes):
- Glycerophospholipid metabolism: 111, 14
- Exchange/demand reaction: 105, 100
- Transport, extracellular: 104, 142
- Fatty acid synthesis: 70, 7
- Cell wall biosynthesis: 63, 26
- Nucleotide interconversion: 46, 30
- Glycolysis/gluconeogenesis: 26, 27
- Pyrimidine synthesis: 22, 12
- Pentose phosphate pathway: 21, 25
- Folate metabolism: 19, 12
- Methionine and cysteine metabolism: 18, 16
- Peptide metabolism: 18, 3
- Starch and sucrose metabolism: 18, 14
- Ubiquinone and other terpenoid-quinone biosynthesis: 16, 0
- Valine, leucine, and isoleucine metabolism: 15, 10
- Terpenoid backbone biosynthesis: 15, 6
- Pyruvate metabolism: 14, 20
- Arginine and proline metabolism: 14, 15
- Glycine, serine, alanine, and threonine metabolism: 13, 16
- NAD metabolism: 13, 8
- Purine synthesis: 12, 14
- Pyrimidine catabolism: 12, 7
- Vitamin B12 metabolism: 11, 3
- Aminosugar metabolism: 11, 10
- Lysine metabolism: 10, 8
- Pentose and glucuronate interconversions: 10, 11
- Phenylalanine metabolism: 10, 12
- Fructose and mannose metabolism: 10, 16
- Alanine and aspartate metabolism: 9, 11
- Citric acid cycle: 8, 10
- CoA synthesis: 8, 4
- Histidine metabolism: 8, 10
- Purine catabolism: 7, 3
- Respiration: 7, 12
- Vitamin B6 metabolism: 6, 5
- Urea cycle: 6, 16
- Plant polysaccharide degradation: 6, 11
- Galactose metabolism: 6, 11
- Glutamate metabolism: 5, 10
- Unassigned: 5, 5
- Tyrosine metabolism: 4, 6
- Nucleotide salvage pathway: 4, 4
- Vitamin B2 metabolism: 4, 3
- Inositol phosphate metabolism: 4, 11
- Fatty acid oxidation: 3, 5
- Biotin metabolism: 3, 3
- Cholesterol metabolism: 3, 2
- Heme synthesis: 3, 1
- Glyoxylate and dicarboxylate metabolism: 3, 5
- Propanoate metabolism: 2, 6
- Glutathione metabolism: 2, 3
- tRNA Charging: 2, 2
- ROS detoxification: 2, 2
- Benzoate degradation: 1, 1
- Caprolactam degradation: 1, 3
- Tetrahydrobiopterin metabolism: 1, 1
- Inorganic ion metabolism: 1, 1
- Tryptophan metabolism: 1, 2
- Butanoate metabolism: 1, 1
- Oxidative phosphorylation: 1, 1
- Steroid metabolism: 1, 2
- Thiamine metabolism: 1, 1
- Sulfur metabolism: 1, 2
- CoA catabolism: 1, 1
- Reactions with no subsystem: 1, 0